Pathway: RNA degradation - Macrococcoides bohemicum
KEGG pathway mboe03018
Organism: Macrococcoides bohemicum (Prokaryotes > Bacteria > Bacilli > Macrococcoides)
The steps and any description are KEGG's general ones. This genome's genes are matched to them by orthology.
Class: Genetic Information Processing > Folding, sorting and degradation

The correct processing, quality control and turnover of cellular RNA molecules are critical to many aspects in the expression of genetic information. In eukaryotes, two major pathways of mRNA decay exist and both pathways are initiated by poly(A) shortening of the mRNA. In the 5' to 3' pathway, this is followed by decapping which then permits the 5' to 3' exonucleolytic degradation of transcripts. In the 3' to 5' pathway, the exosome, a large multisubunit complex, plays a key role. The exosome exists in archaeal cells, too. In bacteria, endoribonuclease E, a key enzyme involved in RNA decay and processing, organizes a protein complex called degradosome. RNase E or R interacts with the phosphate-dependent exoribonuclease polynucleotide phosphorylase, DEAD-box helicases, and additional factors in the RNA-degrading complex.

Genes
eno (HT586_03910): phosphopyruvate hydratase [K01689; EC 4.2.1.11]
pnp (HT586_05915): polyribonucleotide nucleotidyltransferase [K00962; EC 2.7.7.8]
rnr (HT586_03925): ribonuclease R [K12573; EC 3.1.13.1]
HT586_10810: DEAD/DEAH box helicase [K05592; EC 5.6.2.7]
HT586_02755: ATP-dependent DNA helicase RecQ [K03654; EC 5.6.2.4]
HT586_02965: RecQ family ATP-dependent DNA helicase [K03654; EC 5.6.2.4]
recQ (HT586_03595): DNA helicase RecQ [K03654; EC 5.6.2.4]
HT586_07260: ATP-dependent DNA helicase RecQ [K03654; EC 5.6.2.4]
rho (HT586_11005): transcription termination factor Rho [K03628]
rny (HT586_05980): ribonuclease Y [K18682; EC 3.1.-.-]
HT586_04885: ribonuclease J [K12574; EC 3.1.-.-]
HT586_05930: ribonuclease J [K12574; EC 3.1.-.-]
pfkA (HT586_08695): 6-phosphofructokinase [K00850; EC 2.7.1.11]
dnaK (HT586_07915): molecular chaperone DnaK [K04043]
groL (HT586_10605): chaperonin GroEL [K04077; EC 5.6.1.7]
hfq (HT586_06135): RNA chaperone Hfq [K03666]
HT586_09685: RNA degradosome polyphosphate kinase [K00937; EC 2.7.4.1]
